# Lipoic acid metabolism - Methanocaldococcus lauensis SG1
KEGG pathway mesa00785
Organism: Methanocaldococcus lauensis SG1 (Prokaryotes > Archaea > Methanobacteriota > Methanocaldococcus)
Genes are placed on KEGG's reference pathway by orthology. The organism may not use every step.
Class: Metabolism > Metabolism of cofactors and vitamins

Reactions:
- Enzyme N6-(dihydrolipoyl)lysine <=> Enzyme N6-(lipoyl)lysine. Enzyme N6-(dihydrolipoyl)lysine + NAD+ <=> Enzyme N6-(lipoyl)lysine + NADH + H+ (R07618, EC 1.8.1.4). Catalysed by dihydrolipoyl dehydrogenase: MLASG1_0109.
- Dihydrolipoylprotein <=> Lipoylprotein. Dihydrolipoylprotein + NAD+ <=> Lipoylprotein + NADH + H+ (R03815, EC 1.8.1.4). Catalysed by dihydrolipoyl dehydrogenase: MLASG1_0109.

Modules complete in this genome:
- Pyruvate oxidation, pyruvate => acetyl-CoA (M00307)
